Prephenate biosynthesis in Eubacterium ventriosum

Class: Metabolic intermediate biosynthesis. Proteins placed by automatic annotation (unreviewed entries).

Sub-pathway: prephenate from chorismate
Step 1 of 1: chorismate mutase (EC 5.4.99.5); prephenate dehydratase (EC 4.2.1.51). Genes: DW944_06050 (A0A413R8Q7)
  chorismate = prephenate [RHEA:13897]
  prephenate + H(+) = 3-phenylpyruvate + CO2 + H2O [RHEA:21648]
